L-threonine biosynthesis in Nocardioides panzhihuensis

Class: Amino-acid biosynthesis. Proteins placed by automatic annotation (unreviewed entries).

Sub-pathway: L-threonine from L-aspartate
Step 1 of 5: aspartate kinase (EC 2.7.2.4). Genes: BJ988_005233 (A0A7Z0IV22)
  L-aspartate + ATP = 4-phospho-L-aspartate + ADP [RHEA:23776]
Step 2 of 5: aspartate-semialdehyde dehydrogenase (EC 1.2.1.11). Genes: asd (BJ988_005234, A0A7Z0IV21)
  L-aspartate 4-semialdehyde + phosphate + NADP(+) = 4-phospho-L-aspartate + NADPH + H(+) [RHEA:24284]
Step 3 of 5: homoserine dehydrogenase (EC 1.1.1.3). Genes: BJ988_003663 (A0A7Z0DNS3)
  L-homoserine + NAD(+) = L-aspartate 4-semialdehyde + NADH + H(+) [RHEA:15757]
  L-homoserine + NADP(+) = L-aspartate 4-semialdehyde + NADPH + H(+) [RHEA:15761]
Step 4 of 5: homoserine kinase (EC 2.7.1.39). Genes: thrB (BJ988_003661, A0A7Z0DNZ4)
  L-homoserine + ATP = O-phospho-L-homoserine + ADP + H(+) [RHEA:13985]
Step 5 of 5: threonine synthase (EC 4.2.3.1). Genes: BJ988_003662 (A0A7Z0DPH1)
  O-phospho-L-homoserine + H2O = L-threonine + phosphate [RHEA:10840]
